A KEGG organism pathway
Organism: Pseudomonas veronii (Prokaryotes > Bacteria > other Gammaproteobacteria > Pseudomonas)
The steps and any description are KEGG's general ones. This genome's genes are matched to them by orthology.

[Genes]
  PverR02_04360: ornithine decarboxylase [K01581; EC 4.1.1.17]
  PverR02_04530: ubiquinol-cytochrome c reductase iron-sulfur subunit [K00411; EC 7.1.1.8]

The pathway described above: Efferocytosis - Pseudomonas veronii
KEGG pathway pvr04148
Class: Cellular Processes > Transport and catabolism
